Organism: Algoriphagus faecimaris. Proteins placed by automatic annotation (unreviewed entries).

Sub-pathway: lipid IV(A) from (3R)-3-hydroxytetradecanoyl-[acyl-carrier-protein] and UDP-N-acetyl-alpha-D-glucosamine
Step 2 of 6: UDP-3-O-acyl-N-acetylglucosamine deacetylase (EC 3.5.1.108); 3-hydroxyacyl-[acyl-carrier-protein] dehydratase (EC 4.2.1.59). Genes: fabZ (SAMN04488104_101720, A0A1G6SJI7)
  a UDP-3-O-[(3R)-3-hydroxyacyl]-N-acetyl-alpha-D-glucosamine + H2O = a UDP-3-O-[(3R)-3-hydroxyacyl]-alpha-D-glucosamine + acetate [RHEA:67816]
  a (3R)-hydroxyacyl-[ACP] = a (2E)-enoyl-[ACP] + H2O [RHEA:13097]
Step 6 of 6: tetraacyldisaccharide 4'-kinase (EC 2.7.1.130). Genes: lpxK (SAMN04488104_101414, A0A1G6RTS6)
  a lipid A disaccharide + ATP = a lipid IVA + ADP + H(+) [RHEA:67840]

Pathway: lipid IV(A) biosynthesis (glycolipid biosynthesis) in Algoriphagus faecimaris.
